CoA synthesis in Eisenbergiella tayi NML110678
Subsystem of AGORA2 Eisenbergiella tayi NML110678, a genome-scale metabolic model of Eisenbergiella tayi NML110678, version 2.01. It holds 7 reactions and 5 genes.

reaction | equation | compartment | EC | gene rule | PMID
ACPS1: acyl-carrier protein synthase | apoprotein + CoA -> acyl carrier protein + H+ + adenosine 3,5-bismonophosphate(4-) | cytosol | 2.7.8.7 | - | -
DPRr: 2 dehydropantoate 2 reductase | 2-Dehydropantoate + H+ + NADPH <-> NADP+ + (R)-Pantoate | cytosol | 1.1.1.169 | BEI60_RS18370 or BEI60_RS21615 | -
PNTK: Pantothenate Kinase | ATP + (R)-Pantothenate -> D-4-Phosphopantothenate + ADP + H+ | cytosol | 2.7.1.33 | BEI60_RS10420 | -
PPNCL3: Phosphopantothenate-Cysteine Ligase | D-4-Phosphopantothenate + ATP + L-cysteine -> N-((R)-4-Phosphopantothenoyl)-L-cysteine + AMP + H+ + Diphosphate | cytosol | 6.3.2.-, 6.3.2.5 | - | -
PPCDC: Phosphopantothenoylcysteine Decarboxylase | N-((R)-4-Phosphopantothenoyl)-L-cysteine + H+ -> CO2 + Pantetheine 4-phosphate | cytosol | 4.1.1.36 | - | -
PTPAT: Phosphopantetheine Adenylyltransferase (Ec 2.7.7.3) | ATP + H+ + Pantetheine 4-phosphate -> Dephospho-CoA + Diphosphate | cytosol | - | BEI60_RS18510 | -
DPCOAK: Dephospho Coenzyme A Kinase | ATP + Dephospho-CoA -> ADP + CoA + H+ | cytosol | 2.7.1.24 | BEI60_RS27930 | -

Genes: BEI60_RS27930, BEI60_RS18370, BEI60_RS21615, BEI60_RS10420, BEI60_RS18510